Organism: Paracoccus aurantiacus. Proteins placed by automatic annotation (unreviewed entries).

Sub-pathway: pyridoxine 5'-phosphate from D-erythrose 4-phosphate
Step 4 of 5: 4-hydroxythreonine-4-phosphate dehydrogenase (EC 1.1.1.262). Genes: pdxA (FQV27_10265, A0A5C6S451)
  4-(phosphooxy)-L-threonine + NAD(+) = 3-amino-2-oxopropyl phosphate + CO2 + NADH [RHEA:32275]
Step 5 of 5: pyridoxine 5'-phosphate synthase (EC 2.6.99.2). Genes: pdxJ (FQV27_13035, A0A5C6S118)
  3-amino-2-oxopropyl phosphate + 1-deoxy-D-xylulose 5-phosphate = pyridoxine 5'-phosphate + phosphate + 2 H2O + H(+) [RHEA:15265]

Pathway: pyridoxine 5'-phosphate biosynthesis (cofactor biosynthesis) in Paracoccus aurantiacus.
